Organism: Oryza sativa Japonica Group
Source: MapMan bin assignment (MapMan store resource 541)

Genes assigned to this bin (1):
- LOC112936010 (sec-independent protein translocase protein TATA, chloroplastic-like)

MapMan bin: Protein translocation > chloroplast > thylakoid membrane Tat translocation system > dual-targeted component TatA
Identifier: 23.1.6.1
Parent bin: Protein translocation > chloroplast > thylakoid membrane Tat translocation system
